RNA degradation - Sphingobium indicum UT26S
KEGG pathway sjp03018
Organism: Sphingobium indicum UT26S (Prokaryotes > Bacteria > Alphaproteobacteria > Sphingobium)
Derived from the reference map by orthology, which does not show that the pathway is active here.
Class: Genetic Information Processing > Folding, sorting and degradation

[Genes]
- nudH (SJA_C1-17580): putative (di)nucleoside polyphosphate hydrolase [K08311; EC 3.6.1.-]
- SJA_C1-07660: putative ribonuclease [K08300; EC 3.1.26.12]
- eno (SJA_C1-14470): enolase [K01689; EC 4.2.1.11]
- pnp (SJA_C1-16260): polyribonucleotide nucleotidyltransferase [K00962; EC 2.7.7.8]
- SJA_C1-20480: putative helicase [K11927; EC 5.6.2.7]
- SJA_C1-22980: exoribonuclease R [K12573; EC 3.1.13.1]
- SJA_C1-27170: putative helicase [K05592; EC 5.6.2.7]
- recQ (SJA_C1-01670): ATP-dependent DNA helicase RecQ [K03654; EC 5.6.2.4]
- rho (SJA_C1-00360): transcription termination factor [K03628]
- SJA_C1-13390: putative hydrolase [K12574; EC 3.1.-.-]
- dnaK (SJA_C1-09660): molecular chaperone DnaK [K04043]
- groEL (SJA_C1-21250): chaperonin GroEL [K04077; EC 5.6.1.7]
- hfq (SJA_C1-16700): host factor-I protein [K03666]
- ppk (SJA_C1-29040): polyphosphate kinase [K00937; EC 2.7.4.1]
- cca (SJA_C1-14800): tRNA nucleotidyltransferase (CCA-adding enzyme) [K00970; EC 2.7.7.19]
